Organism: Solanum lycopersicum
Source: MapMan bin assignment (PLAZA 5.0)

Genes assigned to this bin (1):
- Solyc09g074970.3

MapMan bin: Coenzyme metabolism > thiamine pyrophosphate biosynthesis > thiamine diphosphokinase
Identifier: 7.2.3
Parent bin: Coenzyme metabolism > thiamine pyrophosphate biosynthesis
